# Traes_1AL_A9FB6BF52 targets (part 11 of 13)

Organism: Triticum aestivum
Source: PlantRegMap

Genes with the motif in their promoter, continued:
Traes_5DL_A07C14C07, Traes_5DL_A0AEC0694, Traes_5DL_A11BCEC00, Traes_5DL_A12BC4EDE, Traes_5DL_A163E89E9, Traes_5DL_A18229396, Traes_5DL_A294CD9A5, Traes_5DL_A2B66CF15, Traes_5DL_A30E1AE9A, Traes_5DL_A3AFF690B, Traes_5DL_A4599E8A7, Traes_5DL_A51A4C111, Traes_5DL_A552ACFAF, Traes_5DL_A603924D5, Traes_5DL_A67608151, Traes_5DL_A711AB89A, Traes_5DL_A74ADE428, Traes_5DL_A7B727074, Traes_5DL_A80E1EDE7, Traes_5DL_A8BEFB5BB, Traes_5DL_A939132ED, Traes_5DL_A93C644F4, Traes_5DL_A95A73FFE, Traes_5DL_A98805251, Traes_5DL_A98953CFA,
Traes_5DL_A9EF7BDF8, Traes_5DL_A9F1C97E3, Traes_5DL_AB1A474E7, Traes_5DL_AB1CA60FD, Traes_5DL_AB1CB70B9, Traes_5DL_AC607C4E9, Traes_5DL_ACC3B2647, Traes_5DL_ACCD93448, Traes_5DL_ACDE7FA74, Traes_5DL_ACF5B668F, Traes_5DL_AD4A6B33E, Traes_5DL_AD7E6D267, Traes_5DL_AD8FDEC69, Traes_5DL_AEF2C5DF9, Traes_5DL_AF19326DE, Traes_5DL_AF293035E, Traes_5DL_AF6DDC857, Traes_5DL_AFFA8E9F3, Traes_5DL_B0059747E, Traes_5DL_B05388270, Traes_5DL_B067AE77E, Traes_5DL_B14EBEE37, Traes_5DL_B17F8CC53, Traes_5DL_B1E2378F2, Traes_5DL_B23DF2D78,
Traes_5DL_B26C238DC, Traes_5DL_B272C3700, Traes_5DL_B27B448B3, Traes_5DL_B29C9023B, Traes_5DL_B379A9FEF, Traes_5DL_B3C8DD9AA, Traes_5DL_B3CD02D96, Traes_5DL_B4D40815B, Traes_5DL_B4E921F2C, Traes_5DL_B4FD479FB, Traes_5DL_B511EE5E8, Traes_5DL_B5689CC0A, Traes_5DL_B5B3C9976, Traes_5DL_B623328B1, Traes_5DL_B62591910, Traes_5DL_B66154575, Traes_5DL_B736043CE, Traes_5DL_B772C2382, Traes_5DL_B8F5FB8B1, Traes_5DL_B93DACC6A, Traes_5DL_B97546DA11, Traes_5DL_B98E6F9A5, Traes_5DL_BA3003BC6, Traes_5DL_BA6A0FC20, Traes_5DL_BA9E03030,
Traes_5DL_BB36B8DC3, Traes_5DL_BB590CBA5, Traes_5DL_BB61F5EC0, Traes_5DL_BB69EAD36, Traes_5DL_BBD507BB8, Traes_5DL_BBE1FF420, Traes_5DL_BCEFD69DA, Traes_5DL_BD4307B6F, Traes_5DL_BDE25A669, Traes_5DL_BE801C3B3, Traes_5DL_BFB1E5328, Traes_5DL_BFBF8064F, Traes_5DL_BFF6ED3B7, Traes_5DL_C055EE24F, Traes_5DL_C09248267, Traes_5DL_C0A5AC8F4, Traes_5DL_C1A41151E, Traes_5DL_C1BAD23DD, Traes_5DL_C201E3A0E1, Traes_5DL_C38F64662, Traes_5DL_C3AE031ED, Traes_5DL_C3B688FE2, Traes_5DL_C3D5A5807, Traes_5DL_C3F830859, Traes_5DL_C3F949BDC,
Traes_5DL_C47F92764, Traes_5DL_C51700922, Traes_5DL_C53F6D298, Traes_5DL_C54B425D7, Traes_5DL_C56331005, Traes_5DL_C5780ABE7, Traes_5DL_C617B7ACB, Traes_5DL_C617B7ACB1, Traes_5DL_C6C077BB9, Traes_5DL_C70900421, Traes_5DL_C736DAF90, Traes_5DL_C746E1CEC, Traes_5DL_C7F1BB6A0, Traes_5DL_C81F2CFD8, Traes_5DL_C83823AE6, Traes_5DL_C8B663B86, Traes_5DL_C91A4AB78, Traes_5DL_C92E862A2, Traes_5DL_C93641E43, Traes_5DL_C9A5F0437, Traes_5DL_CA36C484F, Traes_5DL_CA4BE5971, Traes_5DL_CA4DCFC09, Traes_5DL_CA6205A6B, Traes_5DL_CAA2E6646,
Traes_5DL_CAC5B8683, Traes_5DL_CAF863FF3, Traes_5DL_CB39AD4BA, Traes_5DL_CBACC821F, Traes_5DL_CC1A70B2F, Traes_5DL_CC2853B55, Traes_5DL_CCFE9C1D9, Traes_5DL_CD17C5278, Traes_5DL_CDF98F11F, Traes_5DL_CDF98F11F1, Traes_5DL_CDF98F11F2, Traes_5DL_CE3474FC7, Traes_5DL_CE35746F9, Traes_5DL_CEBA87E3F, Traes_5DL_CF14C84B5, Traes_5DL_CF2339BD4, Traes_5DL_CF299BAA0, Traes_5DL_CFB2F7893, Traes_5DL_D04AACA50, Traes_5DL_D14ED05B6, Traes_5DL_D28FDA903, Traes_5DL_D2B6DDD83, Traes_5DL_D314E9749, Traes_5DL_D33B187A6, Traes_5DL_D417BD0E2,
Traes_5DL_D418E8B7D, Traes_5DL_D473C031B, Traes_5DL_D576C01A1, Traes_5DL_D5B25F419, Traes_5DL_D794C8995, Traes_5DL_D7E01DE5D, Traes_5DL_D801CE58D, Traes_5DL_D83789EFA, Traes_5DL_D859AA635, Traes_5DL_D893E1D80, Traes_5DL_D8CE97C1A, Traes_5DL_D93D4EE55, Traes_5DL_D974E5AD1, Traes_5DL_D994DF96F, Traes_5DL_D9BC56521, Traes_5DL_D9C58C735, Traes_5DL_DADAF7DC3, Traes_5DL_DAED86B86, Traes_5DL_DB3E0F735, Traes_5DL_DB5743487, Traes_5DL_DB575B1BC, Traes_5DL_DBCE03B4F, Traes_5DL_DBDE7896F, Traes_5DL_DCA3277AC, Traes_5DL_DCD57A320,
Traes_5DL_DCF0015D4, Traes_5DL_DD21FF614, Traes_5DL_DD434B1AD, Traes_5DL_DD4AFFDDC, Traes_5DL_DD542B202, Traes_5DL_DD86DDE40, Traes_5DL_DD8A0F6BE, Traes_5DL_DD9491112, Traes_5DL_DDCEEBCDB, Traes_5DL_DE5F260E1, Traes_5DL_DE7C465BF, Traes_5DL_DF52B7CB3, Traes_5DL_DF61ED9DA, Traes_5DL_DF70D5986, Traes_5DL_DFE049526, Traes_5DL_E0852E7B5, Traes_5DL_E09100E9D, Traes_5DL_E133F0B4A, Traes_5DL_E15C27E9B, Traes_5DL_E17ED0E3F, Traes_5DL_E18B82DC0, Traes_5DL_E275797CE, Traes_5DL_E3338CFE1, Traes_5DL_E403FD8FC, Traes_5DL_E4107D149,
Traes_5DL_E4168273F, Traes_5DL_E46C0C9B8, Traes_5DL_E47CADCE3, Traes_5DL_E48356A5C, Traes_5DL_E4874FCBE, Traes_5DL_E4CC7D23D, Traes_5DL_E4F9A14FE, Traes_5DL_E524657DB, Traes_5DL_E61994515, Traes_5DL_E627F905C, Traes_5DL_E62BE613E, Traes_5DL_E647A1F14, Traes_5DL_E65A9FF9B, Traes_5DL_E6AA2222C, Traes_5DL_E77CBBCA8, Traes_5DL_E85FB920C, Traes_5DL_E86849FC3, Traes_5DL_E86EA8578, Traes_5DL_E8A36241B1, Traes_5DL_E8E1E454C, Traes_5DL_E9980DDF6, Traes_5DL_EA6496CE9, Traes_5DL_EADC17A7D, Traes_5DL_ECC866A4B, Traes_5DL_ECC866A4B1,
Traes_5DL_ECD4B0CE1, Traes_5DL_ED19AA81E, Traes_5DL_ED906617B, Traes_5DL_EDE3848B6, Traes_5DL_EDF6DBFDC, Traes_5DL_EE1D34501, Traes_5DL_EE6797852, Traes_5DL_EF9AFFB3D, Traes_5DL_EFA9C412B, Traes_5DL_F0E535970, Traes_5DL_F13C5B5C6, Traes_5DL_F149F6BD2, Traes_5DL_F1679611A, Traes_5DL_F19368496, Traes_5DL_F2955A6D3, Traes_5DL_F358F3654, Traes_5DL_F38B6F5C2, Traes_5DL_F44F95251, Traes_5DL_F4CE38EEF, Traes_5DL_F586C8ABD, Traes_5DL_F5BBB3008, Traes_5DL_F5C6089BD, Traes_5DL_F5E721342, Traes_5DL_F5F948B79, Traes_5DL_F67EE2F00,
Traes_5DL_F74C70741, Traes_5DL_F7C61A149, Traes_5DL_F84BF5205, Traes_5DL_F86B69718, Traes_5DL_F86CFD34B, Traes_5DL_F89F21E65, Traes_5DL_F927CA557, Traes_5DL_F9509DF8F, Traes_5DL_F96DFCB30, Traes_5DL_F9CAE8155, Traes_5DL_F9F79D56D, Traes_5DL_FA626A188, Traes_5DL_FAD14F008, Traes_5DL_FADF5D953, Traes_5DL_FB05B4F03, Traes_5DL_FB19DD1BE, Traes_5DL_FB6BDF277, Traes_5DL_FB7CD2C4E, Traes_5DL_FBB295249, Traes_5DL_FC21CCC36, Traes_5DL_FC5972A0C, Traes_5DL_FC7D15A05, Traes_5DL_FD04EBB2F, Traes_5DL_FDEC8A00B1, Traes_5DL_FEA30FE3D,
Traes_5DL_FEC3DC25B, Traes_5DL_FF744281F, Traes_5DS_0188CB5B2, Traes_5DS_026836070, Traes_5DS_0357783F4, Traes_5DS_0394F140F, Traes_5DS_0575BE978, Traes_5DS_05E5F7C39, Traes_5DS_06C36AE45, Traes_5DS_094A03C13, Traes_5DS_0DA2E4F5D, Traes_5DS_0F9E7740E, Traes_5DS_0FFDF68D0, Traes_5DS_1179BC0C3, Traes_5DS_12012F348, Traes_5DS_1255707C6, Traes_5DS_1343D5F09, Traes_5DS_13C2391DC, Traes_5DS_16243E52C, Traes_5DS_16F2A41E2, Traes_5DS_19425E3EE, Traes_5DS_19FC85E95, Traes_5DS_1BE0927E1, Traes_5DS_1DD805DCE, Traes_5DS_1F610E80B,
Traes_5DS_1FCF024CE, Traes_5DS_208E36880, Traes_5DS_2231614CA, Traes_5DS_24AE362C4, Traes_5DS_271D0218F, Traes_5DS_2730135CD, Traes_5DS_286CDF1FE1, Traes_5DS_2A4B9DE9C, Traes_5DS_2A98AF2A1, Traes_5DS_2B00024EF, Traes_5DS_2B0D2D352, Traes_5DS_2D5BBEAAE, Traes_5DS_2D675A073, Traes_5DS_2D7CED319, Traes_5DS_2D7CED3191, Traes_5DS_2DCA98842, Traes_5DS_2E06A1F03, Traes_5DS_2E5166271, Traes_5DS_3276C3054, Traes_5DS_33428252D, Traes_5DS_3470B5005, Traes_5DS_34DEF89DE, Traes_5DS_35A8DC140, Traes_5DS_364FCE371, Traes_5DS_37297972C,
Traes_5DS_38AA17369, Traes_5DS_392CA35C8, Traes_5DS_3A7496DFA, Traes_5DS_3C8141FE3, Traes_5DS_3CDA32B3D, Traes_5DS_3D05CCD96, Traes_5DS_3D0E0BC00, Traes_5DS_3DD5E3FE2, Traes_5DS_3EE830A43, Traes_5DS_3FC58EDF4, Traes_5DS_3FCCEBCEB, Traes_5DS_40999A993, Traes_5DS_40E5E894D, Traes_5DS_415E59D0D, Traes_5DS_42994A0B9, Traes_5DS_44F9293BB, Traes_5DS_456FBD39C, Traes_5DS_45B42608B, Traes_5DS_48052B9FC, Traes_5DS_480E1D54E, Traes_5DS_49CF8A4C4, Traes_5DS_4A0738B07, Traes_5DS_4A3E02637, Traes_5DS_4B4856C4B, Traes_5DS_4BAAAC0CD,
Traes_5DS_4C8D413E1, Traes_5DS_4EF52E6D5, Traes_5DS_4F348B3E1, Traes_5DS_4F402D74F, Traes_5DS_50513AB5E, Traes_5DS_513F2CF69, Traes_5DS_52F4A7A4E, Traes_5DS_54CB02A79, Traes_5DS_5A80EF96E, Traes_5DS_5AB796828, Traes_5DS_5B1AB0AD3, Traes_5DS_5F819007F, Traes_5DS_61EE28B2A, Traes_5DS_62F44BE2B, Traes_5DS_62F9AB3D0, Traes_5DS_63FCA0558, Traes_5DS_657434AC4, Traes_5DS_677A97159, Traes_5DS_67EAF18A6, Traes_5DS_6865B96FE, Traes_5DS_6886AAC29, Traes_5DS_68BC2269E, Traes_5DS_69F67D2ED, Traes_5DS_6CBA32EA1, Traes_5DS_6CD14BA43,
Traes_5DS_6D0BF7C7D, Traes_5DS_6E33F5034, Traes_5DS_70A94705D, Traes_5DS_7203420AE, Traes_5DS_744DF4EE7, Traes_5DS_753BB6013, Traes_5DS_76E6AF4FE, Traes_5DS_78AA199E0, Traes_5DS_78D193207, Traes_5DS_7BAC23027, Traes_5DS_7C3E8B2F2, Traes_5DS_7DCD92D81, Traes_5DS_7EA171D66, Traes_5DS_7EB3C4769, Traes_5DS_81917280C, Traes_5DS_81FE061891, Traes_5DS_82EE2BEBC, Traes_5DS_8390F804C, Traes_5DS_8471D9E4E, Traes_5DS_8549C7C67, Traes_5DS_87E866FF9, Traes_5DS_89BDE56A1, Traes_5DS_8AC1A8858, Traes_5DS_8AF9BBB74, Traes_5DS_8B5C7905E,
Traes_5DS_8C81EDC02, Traes_5DS_8D9B4DE61, Traes_5DS_8EDE92A3C, Traes_5DS_900AE89AC, Traes_5DS_900E5D9C6, Traes_5DS_90CB888B8, Traes_5DS_90FB4288A, Traes_5DS_91270F128, Traes_5DS_918947860, Traes_5DS_9291E3AD5, Traes_5DS_92D1C2C12, Traes_5DS_940304198, Traes_5DS_9537FD839, Traes_5DS_97BE97AB3, Traes_5DS_9A3B2CD4E, Traes_5DS_9C1203CB0, Traes_5DS_9C3322C85, Traes_5DS_9F4A5AE9F, Traes_5DS_9F8FFD461, Traes_5DS_9FD492B47, Traes_5DS_A281EFAB4, Traes_5DS_A37C42B50, Traes_5DS_A37C42B501, Traes_5DS_A3DAD76D5, Traes_5DS_A4B840928,
Traes_5DS_A586F7675, Traes_5DS_A6AE32DCD, Traes_5DS_A6E195EB5, Traes_5DS_A762F36A3, Traes_5DS_A788AEF9D, Traes_5DS_A81FAF5FC, Traes_5DS_AACA2EBA3, Traes_5DS_AAFC44739, Traes_5DS_AB285A6A9, Traes_5DS_AB49D55A9, Traes_5DS_ABFE876D4, Traes_5DS_AC5D29D23, Traes_5DS_AF9683914, Traes_5DS_B0DDBA4D6, Traes_5DS_B11D24B62, Traes_5DS_B1785331F, Traes_5DS_B288EE729, Traes_5DS_B4C0887A1, Traes_5DS_B58E43114, Traes_5DS_B654B6AC8, Traes_5DS_B794DCAD0, Traes_5DS_B985C476E, Traes_5DS_BA8613E74, Traes_5DS_BCE8108C8, Traes_5DS_BDF5CCD6F,
Traes_5DS_BE6F6434E, Traes_5DS_C0B23B9AC, Traes_5DS_C16C07DD1, Traes_5DS_C431B9881, Traes_5DS_C53497323, Traes_5DS_C7223E644, Traes_5DS_C9EC49303, Traes_5DS_CA1B6C93A, Traes_5DS_CA7EFFF42, Traes_5DS_CB3830B22, Traes_5DS_CC0F3E08B, Traes_5DS_CC88A09DA, Traes_5DS_CCC7123EC, Traes_5DS_CD7835DE8, Traes_5DS_D0C011692, Traes_5DS_D1FCA9D72, Traes_5DS_D27898B48, Traes_5DS_D32C9EE2C, Traes_5DS_D6E1CC6F8, Traes_5DS_D863512AE, Traes_5DS_D90F8549E, Traes_5DS_DA324AE92, Traes_5DS_DC288894C, Traes_5DS_DE5BE8A7C, Traes_5DS_DE9039E5C,
Traes_5DS_DEAAAEFB7, Traes_5DS_DECAA37DD, Traes_5DS_DEDFB839A, Traes_5DS_DEFCEE0BB, Traes_5DS_DFB392B4E, Traes_5DS_DFFC6BA30, Traes_5DS_E0688C1DF, Traes_5DS_E4259DEC1, Traes_5DS_E47DDEE72, Traes_5DS_E56D65703, Traes_5DS_E8976E006, Traes_5DS_E8A278418, Traes_5DS_E926DC301, Traes_5DS_E9687C24F, Traes_5DS_E9FD09B0F, Traes_5DS_EA0298870, Traes_5DS_EA54F7927, Traes_5DS_EB024BFD8, Traes_5DS_EC1C1EB53, Traes_5DS_EC1DE283F, Traes_5DS_EC1E11284, Traes_5DS_EC5F01790, Traes_5DS_EDF6993DC, Traes_5DS_EF247BD30, Traes_5DS_F020FB507,
Traes_5DS_F0F27610C, Traes_5DS_F2826F9C5, Traes_5DS_F2AF78517, Traes_5DS_F59D340A9, Traes_5DS_F7BDEFF2D, Traes_5DS_F7C4C2EC0, Traes_5DS_F866D97C8, Traes_5DS_F8D323D4D, Traes_5DS_FDD00EE4A, Traes_6AL_01FB8865C, Traes_6AL_02A36B4FC, Traes_6AL_02AE44445, Traes_6AL_031002A50, Traes_6AL_032B203F2, Traes_6AL_033D6C680, Traes_6AL_041DBC606, Traes_6AL_0471E355C, Traes_6AL_04E62B183, Traes_6AL_068EBF680, Traes_6AL_071205431, Traes_6AL_077524EE1, Traes_6AL_0984C983E, Traes_6AL_0A83F4D11, Traes_6AL_0AFFB6EB0, Traes_6AL_0B45BE15F,
Traes_6AL_0BCC7C4C8, Traes_6AL_0DBCD91FC, Traes_6AL_10669329F, Traes_6AL_11B3F5CC1, Traes_6AL_132BEBAD5, Traes_6AL_13BC97E04, Traes_6AL_149A16A84, Traes_6AL_14C1A0B4D, Traes_6AL_14FDE9BF8, Traes_6AL_153804A7F, Traes_6AL_1571A073E, Traes_6AL_16008D7B1, Traes_6AL_162369211, Traes_6AL_169819CDF, Traes_6AL_16AF58089, Traes_6AL_174253A75, Traes_6AL_174253A751, Traes_6AL_1798313E2, Traes_6AL_17CF7608B, Traes_6AL_182AC0B59, Traes_6AL_182D2F90F, Traes_6AL_188BA83C8, Traes_6AL_18DD66CE7, Traes_6AL_19F5256BF, Traes_6AL_1AB37C53C,
Traes_6AL_1B43FE620, Traes_6AL_1B67CE462, Traes_6AL_1C01A8B0A, Traes_6AL_1C2856D4F, Traes_6AL_1C290263C, Traes_6AL_1DAE9DA7D, Traes_6AL_1F126AC78, Traes_6AL_1F82AA714, Traes_6AL_1FA678952, Traes_6AL_215C7B97E1, Traes_6AL_22C47FA58, Traes_6AL_23B52547C, Traes_6AL_23DD0D962, Traes_6AL_25B372525, Traes_6AL_25B3725251, Traes_6AL_25DDB261E, Traes_6AL_25E0D628A, Traes_6AL_26144F78E, Traes_6AL_27614BB52, Traes_6AL_279FFF8B0, Traes_6AL_288540CF3, Traes_6AL_28B83AFBB, Traes_6AL_2A1DD517B, Traes_6AL_2AAF04B6E, Traes_6AL_2C03082B3,
Traes_6AL_2C6471F13, Traes_6AL_2CA7515B31, Traes_6AL_2CE8259D2, Traes_6AL_2DA33314A, Traes_6AL_2E1CB2A66, Traes_6AL_2E2598E4F, Traes_6AL_2E48B0CC4, Traes_6AL_2EB655124, Traes_6AL_2FD2D5BF2, Traes_6AL_2FF514C01, Traes_6AL_30CA74772, Traes_6AL_30E217126, Traes_6AL_31989CE3F, Traes_6AL_31CD627F7, Traes_6AL_320F37EFA, Traes_6AL_32972632A, Traes_6AL_32FADD06A, Traes_6AL_33DE178C5, Traes_6AL_33F25980E, Traes_6AL_34DB986AA, Traes_6AL_34E9B21F7, Traes_6AL_34FD736F3, Traes_6AL_354820208, Traes_6AL_3584D7C8A, Traes_6AL_35D97E777,
Traes_6AL_391580249, Traes_6AL_3964EC50D, Traes_6AL_3A8E5DF49, Traes_6AL_3AA267C9E, Traes_6AL_3C54FC349, Traes_6AL_3C96C6BAD, Traes_6AL_3CBFEF197, Traes_6AL_3D3A17B74, Traes_6AL_3D8BB5A5E, Traes_6AL_3DEF1B023, Traes_6AL_3E6A41F8F, Traes_6AL_3F519086B, Traes_6AL_41117B11A, Traes_6AL_41C57BD86, Traes_6AL_429F63CD2, Traes_6AL_44E8714DC, Traes_6AL_45855026D, Traes_6AL_4595F8117, Traes_6AL_45AADCA03, Traes_6AL_461C9D776, Traes_6AL_4666D9237, Traes_6AL_487ACBF08, Traes_6AL_4993AAEA7, Traes_6AL_4A12E07B7, Traes_6AL_504995FB7,
Traes_6AL_50F1E1AF4, Traes_6AL_50FAFCED3, Traes_6AL_51C78D35E, Traes_6AL_535D22F5B, Traes_6AL_54260E477, Traes_6AL_548F0A3FB, Traes_6AL_54C680E88, Traes_6AL_54F860B27, Traes_6AL_5537AC81D, Traes_6AL_557F07059, Traes_6AL_55DCB41C2, Traes_6AL_55F19F0C7, Traes_6AL_56964CC95, Traes_6AL_569E20972, Traes_6AL_57F4E85DA, Traes_6AL_586C08BEF, Traes_6AL_592B4210A, Traes_6AL_59DB0218A, Traes_6AL_5A0F75C79, Traes_6AL_5A1E4E547, Traes_6AL_5A3E5FBBD, Traes_6AL_5AD70C222, Traes_6AL_5B4E3D226, Traes_6AL_5B8A6733E, Traes_6AL_5B989CDAE,
Traes_6AL_5BFD42A7C, Traes_6AL_5DB26D9A4, Traes_6AL_5E2427983, Traes_6AL_5E6540D57, Traes_6AL_5F5F8CE26, Traes_6AL_6007C29A2, Traes_6AL_61011E60D, Traes_6AL_6152ECFF9, Traes_6AL_616161AAB, Traes_6AL_61DEC025F, Traes_6AL_628DE412B, Traes_6AL_62A161E0F, Traes_6AL_6327E9C31, Traes_6AL_632C91D16, Traes_6AL_632F1D9CD, Traes_6AL_6458322B2, Traes_6AL_6659839F0, Traes_6AL_677FC7EEE, Traes_6AL_6871CC97E, Traes_6AL_697008F53, Traes_6AL_69AEDA2BE, Traes_6AL_69D1A2A38, Traes_6AL_6A883EF6E, Traes_6AL_6AE3C989D, Traes_6AL_6C04F90EB,
Traes_6AL_6C26DE79E, Traes_6AL_6C4333ACF, Traes_6AL_6C83EA2A1, Traes_6AL_6CCEADD76, Traes_6AL_6DB42F289, Traes_6AL_6E6C380B9, Traes_6AL_6E7FFF693, Traes_6AL_6E912E340, Traes_6AL_6EB10C68E, Traes_6AL_6FC0227CA, Traes_6AL_70042AA23, Traes_6AL_7088F2DCE, Traes_6AL_7129D6A64, Traes_6AL_72131B201, Traes_6AL_721FA45E3, Traes_6AL_7251A188A, Traes_6AL_729EC2A7F, Traes_6AL_761E06A62, Traes_6AL_763EE2AED, Traes_6AL_77AD18A95, Traes_6AL_7811FFF66, Traes_6AL_78B3D730D, Traes_6AL_79A8397C3, Traes_6AL_7A4266BA8, Traes_6AL_7B4E7C8D9,
Traes_6AL_7D4E8D754, Traes_6AL_7D53B4542, Traes_6AL_7DD1D409A, Traes_6AL_7DF57A1F6, Traes_6AL_7E0CFDC3C, Traes_6AL_7E8A1BFBE, Traes_6AL_7EA1058D8, Traes_6AL_7F48E26F0, Traes_6AL_80147B357, Traes_6AL_80BEFCDCE, Traes_6AL_829005252, Traes_6AL_82D428A34, Traes_6AL_857D5AAEB, Traes_6AL_86CD2C27C, Traes_6AL_86D5CB0E6, Traes_6AL_873153BA3, Traes_6AL_87B0AE20A, Traes_6AL_8880879A2, Traes_6AL_8894386AA, Traes_6AL_8A5E06C77, Traes_6AL_8A8F5496F, Traes_6AL_8ADA81D70, Traes_6AL_8AE9C3937, Traes_6AL_8AF8A89EC, Traes_6AL_8D8EA925B,
Traes_6AL_8DA9E7306, Traes_6AL_8EAF9EFE2, Traes_6AL_9076F97A1, Traes_6AL_91A42CFE5, Traes_6AL_91A76CBCC, Traes_6AL_9205B26A3, Traes_6AL_93E30EF31, Traes_6AL_93EDE3711, Traes_6AL_93F4D1CBB, Traes_6AL_9437F730F, Traes_6AL_9519B4574, Traes_6AL_953F0F3DD, Traes_6AL_9540BE70A, Traes_6AL_97788AE61, Traes_6AL_97FD8CDCC, Traes_6AL_988B943A0, Traes_6AL_9A9C9D232, Traes_6AL_9AFBFB453, Traes_6AL_9B7298275, Traes_6AL_9C36CBEFA, Traes_6AL_9D8BA2351, Traes_6AL_9DC727B0F, Traes_6AL_9EC867CD4, Traes_6AL_9F15BF56B, Traes_6AL_9F1F4A19A,
Traes_6AL_A075C1131, Traes_6AL_A104F5F9E, Traes_6AL_A18CC316B, Traes_6AL_A1A99719B, Traes_6AL_A1B977040, Traes_6AL_A24712FA1, Traes_6AL_A31E20493, Traes_6AL_A32A4D339, Traes_6AL_A544534A2, Traes_6AL_A5BC1D4B4, Traes_6AL_A5C74F8BD, Traes_6AL_AA1F91A44, Traes_6AL_AC1DA0AE6, Traes_6AL_AC722C2B6, Traes_6AL_ACAF63E5F, Traes_6AL_AD42E43FB, Traes_6AL_AE7423361, Traes_6AL_AF316AD12, Traes_6AL_B013D8936, Traes_6AL_B3B179235, Traes_6AL_B41FCBCBB, Traes_6AL_B5378EFF4, Traes_6AL_B5FCB7272, Traes_6AL_B5FCB72721, Traes_6AL_BACF84672,
Traes_6AL_BB7C252FB, Traes_6AL_BB7C252FB1, Traes_6AL_BD395873C, Traes_6AL_BD905EEB5, Traes_6AL_BDABFD3D9, Traes_6AL_BEC4260EC, Traes_6AL_BF030A6D3, Traes_6AL_BF34EBCFA, Traes_6AL_BF8A29206, Traes_6AL_BFEEFB9EF, Traes_6AL_BFF9BD51D, Traes_6AL_C113FDCA1, Traes_6AL_C1381DF3E, Traes_6AL_C1941877C, Traes_6AL_C41FC1A58, Traes_6AL_C588192F5, Traes_6AL_C613D0D04, Traes_6AL_C68108BE9, Traes_6AL_C7B37DD8A, Traes_6AL_C977B637C, Traes_6AL_CD50194CC, Traes_6AL_CDE19196B, Traes_6AL_CE42FE85B, Traes_6AL_CECA03D93, Traes_6AL_CFD285194,
Traes_6AL_D031DC544, Traes_6AL_D0A0EA437, Traes_6AL_D0DAF923E, Traes_6AL_D10C70707, Traes_6AL_D10E3946B, Traes_6AL_D11B1B132, Traes_6AL_D16774F7A, Traes_6AL_D1CD0A9CE, Traes_6AL_D50E09BFC, Traes_6AL_D5111DA34, Traes_6AL_D5E318D47, Traes_6AL_D6045E37C, Traes_6AL_D6BA531C1, Traes_6AL_D6BA531C11, Traes_6AL_D75133DA0, Traes_6AL_D76E4743E, Traes_6AL_D85109FAA, Traes_6AL_D8A91F983, Traes_6AL_D9F398420, Traes_6AL_DA27ABCA61, Traes_6AL_DA59B5C01, Traes_6AL_DAA5C935E, Traes_6AL_DAE7F7228, Traes_6AL_DB4CA1125, Traes_6AL_DB580C326,
Traes_6AL_DC48CF291, Traes_6AL_DCA52F772, Traes_6AL_DD81E0037, Traes_6AL_DFEC1189D, Traes_6AL_DFEC1189D1, Traes_6AL_E0739EEDE, Traes_6AL_E07B40D77, Traes_6AL_E1137B391, Traes_6AL_E20201FE6, Traes_6AL_E28C6D70E1, Traes_6AL_E2BFEA5F4, Traes_6AL_E2CC7BB46, Traes_6AL_E2EBCA858, Traes_6AL_E321E35A0, Traes_6AL_E3872D907, Traes_6AL_E43079FB9, Traes_6AL_E5307197A, Traes_6AL_E54708BB8, Traes_6AL_E5F10317D, Traes_6AL_E606EAC5E, Traes_6AL_E6FB667C1, Traes_6AL_E6FB667C11, Traes_6AL_E6FB667C12, Traes_6AL_E8222E452, Traes_6AL_E8CBF8FDB,
Traes_6AL_E8CD2C02B, Traes_6AL_E8F6812B1, Traes_6AL_E91F0B8F5, Traes_6AL_E9693C7F1, Traes_6AL_E970EFE60, Traes_6AL_E9A292FCD, Traes_6AL_EB6D01B8E, Traes_6AL_ECEBD0B92, Traes_6AL_ED19B39CA, Traes_6AL_EDE705DBA, Traes_6AL_EEA5F4238, Traes_6AL_EF2EE0BB4, Traes_6AL_EFB5CD1A8, Traes_6AL_F08685AC5, Traes_6AL_F1B828A1F, Traes_6AL_F31B1ED71, Traes_6AL_F3638D620, Traes_6AL_F3BA0E1D6, Traes_6AL_F401BABFA, Traes_6AL_F41C5CE24, Traes_6AL_F41C5CE241, Traes_6AL_F46F74A23, Traes_6AL_F5B8C510F, Traes_6AL_F5BFFCA3E, Traes_6AL_F774BD97D,
Traes_6AL_F80E569D0, Traes_6AL_F88D04A4D, Traes_6AL_FA5BEA383, Traes_6AL_FBE0A3EDE, Traes_6AL_FD6EC5EA9, Traes_6AL_FDD9C080B, Traes_6AL_FE1447C07, Traes_6AL_FFAA3EB58, Traes_6AL_FFB09C712, Traes_6AL_FFDB0BBA3, Traes_6AS_01AB63D10, Traes_6AS_04351D373, Traes_6AS_05309C728, Traes_6AS_06129A27E, Traes_6AS_067073137, Traes_6AS_06AD3375F, Traes_6AS_06B298DCD, Traes_6AS_06B794C38, Traes_6AS_0732EF72F, Traes_6AS_073DEE100, Traes_6AS_073F38977, Traes_6AS_076FF734D, Traes_6AS_07C7F2F42, Traes_6AS_083DAD616, Traes_6AS_08A8E7E5C,
Traes_6AS_08ADDC621, Traes_6AS_0939A355D, Traes_6AS_0969A5878, Traes_6AS_0A0D4F338, Traes_6AS_0A93464E7, Traes_6AS_0AD240485, Traes_6AS_0CD8379D0, Traes_6AS_0DED4DD5A, Traes_6AS_0E1CF2A88, Traes_6AS_0E1CF2A881, Traes_6AS_0E9DAA34C, Traes_6AS_0ED73A4BB, Traes_6AS_0F0809F96, Traes_6AS_0F1EB20C6, Traes_6AS_0F6151540, Traes_6AS_0F84F5706, Traes_6AS_0F9042D13, Traes_6AS_118612103, Traes_6AS_12868938A, Traes_6AS_12DB70ECF, Traes_6AS_130289E27, Traes_6AS_13F1FB61C, Traes_6AS_1461C9EC1, Traes_6AS_1496A7825, Traes_6AS_157068AD9,
Traes_6AS_16258575A, Traes_6AS_168653E1B, Traes_6AS_18398F328, Traes_6AS_190D559C8, Traes_6AS_19ABABF67, Traes_6AS_1A18EAD87, Traes_6AS_1A94E971B, Traes_6AS_1B66DFC37, Traes_6AS_1E524A2D6, Traes_6AS_1EE66DC0D, Traes_6AS_1EF252E0A, Traes_6AS_1F82C2C8A, Traes_6AS_1FFFE0120, Traes_6AS_2090CB167, Traes_6AS_22B81927D, Traes_6AS_22DD82F24, Traes_6AS_236AF32FD, Traes_6AS_24E61E96B, Traes_6AS_25F3EA61F, Traes_6AS_26C64A3E5, Traes_6AS_26E908F59, Traes_6AS_27DE86D331, Traes_6AS_27F061A1C, Traes_6AS_2941E06A0, Traes_6AS_2947CC609,
Traes_6AS_2A59D8EDC, Traes_6AS_2AA3C8CDE, Traes_6AS_2B85F4104, Traes_6AS_2B94135CD, Traes_6AS_2C2D20C5D, Traes_6AS_2CAE778D1, Traes_6AS_2CF6F3187, Traes_6AS_2D2830CEC, Traes_6AS_2E6F75FB3, Traes_6AS_2FB24B03E, Traes_6AS_2FC18A5B9, Traes_6AS_2FEC483D4, Traes_6AS_30641198E1, Traes_6AS_3083D6F3A, Traes_6AS_30DF717ED, Traes_6AS_32423383C, Traes_6AS_331384F61, Traes_6AS_331384F611, Traes_6AS_332F30482, Traes_6AS_3369DAE92, Traes_6AS_33F61B348, Traes_6AS_356183EC7, Traes_6AS_35FD7236D, Traes_6AS_3641B9C871, Traes_6AS_36EAEADDD,
Traes_6AS_37008F637, Traes_6AS_37D27137E, Traes_6AS_381974C85, Traes_6AS_3848A9A73, Traes_6AS_387C2BC5D, Traes_6AS_390A9B9F4, Traes_6AS_3919B7243, Traes_6AS_3994EE3C4, Traes_6AS_39971C41C, Traes_6AS_39971C41C1, Traes_6AS_39A670AE6, Traes_6AS_3A822BC15, Traes_6AS_3AFC735F7, Traes_6AS_3BB0C3778, Traes_6AS_3BCAD6634, Traes_6AS_3D002A9AF, Traes_6AS_3DD074B5D, Traes_6AS_402C434EB, Traes_6AS_402CF2B3F, Traes_6AS_40CB93E9A, Traes_6AS_4106E8E28, Traes_6AS_448C7608C, Traes_6AS_45F232F62, Traes_6AS_46D5BC324, Traes_6AS_480364CD5,
Traes_6AS_48B701BB41, Traes_6AS_4916A6AB5, Traes_6AS_4976A9260, Traes_6AS_49C596B08, Traes_6AS_4A74E9415, Traes_6AS_4AE6E4A0D, Traes_6AS_4B9F0CBBF, Traes_6AS_4BC1DE504, Traes_6AS_4BC409E71, Traes_6AS_4BFE9C402, Traes_6AS_4E1D574BC, Traes_6AS_4E58E5E29, Traes_6AS_4F0EAD407, Traes_6AS_4F2C5E752, Traes_6AS_5133A3E43, Traes_6AS_522122669, Traes_6AS_530C1387E, Traes_6AS_5368392C71, Traes_6AS_539B381F1, Traes_6AS_54A2DE67D, Traes_6AS_551C0D112, Traes_6AS_5562B97F7, Traes_6AS_559BB058F, Traes_6AS_56036F452, Traes_6AS_56CB2437E,
Traes_6AS_57E2B2AA2, Traes_6AS_5896DC565, Traes_6AS_5A2E36D79, Traes_6AS_5A93557EF, Traes_6AS_5B414F54C, Traes_6AS_5BDA94A31, Traes_6AS_5C6CBFDEF, Traes_6AS_5DD54182D, Traes_6AS_5E45481C3, Traes_6AS_5F0F9C287, Traes_6AS_603AABD47, Traes_6AS_605685708, Traes_6AS_6090A6206, Traes_6AS_61729BC43, Traes_6AS_61778A4EB, Traes_6AS_620285F3F, Traes_6AS_6319EDE3D, Traes_6AS_63E14DFFC, Traes_6AS_653CE86DE, Traes_6AS_6556FC3F3, Traes_6AS_6589C7385, Traes_6AS_6612DF8D7, Traes_6AS_663ECDFB13, Traes_6AS_66DA47CC7, Traes_6AS_6700F0D26,
Traes_6AS_674971763, Traes_6AS_67E068EB5, Traes_6AS_68AD15C6B, Traes_6AS_68F29E12A, Traes_6AS_69A0BEB68, Traes_6AS_6AAA7678C, Traes_6AS_6AD68B204, Traes_6AS_6BA4A35BE, Traes_6AS_6C7C4893E, Traes_6AS_6DE9185A5, Traes_6AS_6EF7B8338, Traes_6AS_6F89CC969, Traes_6AS_703E0C392, Traes_6AS_710E62055, Traes_6AS_71E2F7AA0, Traes_6AS_72CF3F5891, Traes_6AS_72FE2B9F4, Traes_6AS_738B1448E, Traes_6AS_75C642805, Traes_6AS_75C6428051, Traes_6AS_760F5B9E1, Traes_6AS_77980EC8C, Traes_6AS_780A2A747, Traes_6AS_79F1082E8, Traes_6AS_79F735681,
Traes_6AS_7B3C53009, Traes_6AS_7B7540F6D, Traes_6AS_7C8C8548B, Traes_6AS_7D9BD122A, Traes_6AS_7F461605A, Traes_6AS_808CCDCE1, Traes_6AS_809224530, Traes_6AS_80C96A4E5, Traes_6AS_80C96A4E51, Traes_6AS_8119B6846, Traes_6AS_81364095B, Traes_6AS_81704FC36, Traes_6AS_83E961A10, Traes_6AS_845A2FBF3, Traes_6AS_85133E85F, Traes_6AS_873CE2339, Traes_6AS_87818C311, Traes_6AS_87BF09639, Traes_6AS_87E4E47F4, Traes_6AS_88F0CBEC0, Traes_6AS_8A865BB1E, Traes_6AS_8B3190A99, Traes_6AS_8B34E3540, Traes_6AS_8B3740C56, Traes_6AS_8C0D1110B,
Traes_6AS_8D0CA00F1, Traes_6AS_8D2111A83, Traes_6AS_8D8BFE6F6, Traes_6AS_8DED30A62, Traes_6AS_8DF66BB71, Traes_6AS_8E2D6161E, Traes_6AS_8F6522734, Traes_6AS_8FFD6CC72, Traes_6AS_90DEDA6E3, Traes_6AS_915BE7DE1, Traes_6AS_923779671, Traes_6AS_947012B48, Traes_6AS_9596E4B58, Traes_6AS_95E320D93, Traes_6AS_96144E9A3, Traes_6AS_97A83A8F3, Traes_6AS_97E9D4609, Traes_6AS_97F4D73A5, Traes_6AS_99102B19F, Traes_6AS_991B780D1, Traes_6AS_999DF6AE7, Traes_6AS_9AA76345D, Traes_6AS_9B2F0B92F, Traes_6AS_9D53D6DD0, Traes_6AS_9D5F5F437,
Traes_6AS_9DDF8E4CB, Traes_6AS_9E0AC7844, Traes_6AS_9E700E538, Traes_6AS_A00425DAD, Traes_6AS_A00425DAD1, Traes_6AS_A06E89362, Traes_6AS_A07F8480F, Traes_6AS_A18D58F43, Traes_6AS_A1CD1A773, Traes_6AS_A2A2B273C, Traes_6AS_A2EAE01C1, Traes_6AS_A34A8593D, Traes_6AS_A564D0809, Traes_6AS_A67A25200, Traes_6AS_A7E73184D, Traes_6AS_A88CB01FD, Traes_6AS_A92DEAA15, Traes_6AS_AA31AA1CF, Traes_6AS_AA3E6A77A, Traes_6AS_AC1F122D9, Traes_6AS_AC5006C21, Traes_6AS_ADA60F1EA, Traes_6AS_AE7376F74, Traes_6AS_AFF47E71C, Traes_6AS_B0C8CD0E5,
Traes_6AS_B1E4A3FAB, Traes_6AS_B24138E62, Traes_6AS_B2A574DAC, Traes_6AS_B3BE9F388, Traes_6AS_B4F412249, Traes_6AS_B5ED3BA5B, Traes_6AS_BA6B25C1B, Traes_6AS_BBECF977C, Traes_6AS_BC0BD9D84, Traes_6AS_BC6C6225E, Traes_6AS_BE4F761EB1, Traes_6AS_C06FBD883, Traes_6AS_C0CDA6A86, Traes_6AS_C41764736, Traes_6AS_C487AFCE8, Traes_6AS_C569696AC, Traes_6AS_C58C9C16F, Traes_6AS_C5C7F5158, Traes_6AS_C68A3B83A, Traes_6AS_C7479CA79, Traes_6AS_C79E58954, Traes_6AS_C80062CDC, Traes_6AS_C9009F3CD, Traes_6AS_C920F9BCE, Traes_6AS_C98E22083,
Traes_6AS_CB80AF5D2, Traes_6AS_CC359554D, Traes_6AS_CC42F106A, Traes_6AS_CC5E41F10, Traes_6AS_CC8B21340, Traes_6AS_CD1841D05, Traes_6AS_CE1E13DAF, Traes_6AS_CE8BAAE7A, Traes_6AS_CEFF2587B, Traes_6AS_CF374995B, Traes_6AS_CFE0C9A41, Traes_6AS_D000E8364, Traes_6AS_D0BB30B85, Traes_6AS_D0F19C2BA, Traes_6AS_D1274A812, Traes_6AS_D217A00D1, Traes_6AS_D32275D6C, Traes_6AS_D63283162, Traes_6AS_D925E1A0E, Traes_6AS_D9BDACF78, Traes_6AS_D9CE4A60B, Traes_6AS_D9CFC4A66, Traes_6AS_DB4DC4925, Traes_6AS_DB8D160AC, Traes_6AS_DC8630FF3,
Traes_6AS_DCB0B1349, Traes_6AS_DDB21D69F, Traes_6AS_DDCAD57D1, Traes_6AS_DE48A94D8, Traes_6AS_DE66A9B31, Traes_6AS_DEFD8B914, Traes_6AS_DF6C22BF3, Traes_6AS_DFB1A5965, Traes_6AS_DFEA88D88, Traes_6AS_E02218FC7, Traes_6AS_E078DC3251, Traes_6AS_E16871D66, Traes_6AS_E2FA0D8B2, Traes_6AS_E3641A97B, Traes_6AS_E400C68F4, Traes_6AS_E4353C2F7, Traes_6AS_E5606A01C, Traes_6AS_E57CB0DB9, Traes_6AS_E57CB0DB91, Traes_6AS_E600231F2, Traes_6AS_E6DEE586C, Traes_6AS_E6F39D946, Traes_6AS_E71EAAD88, Traes_6AS_E89EE5F07, Traes_6AS_E96B97049,
Traes_6AS_EA503E59F, Traes_6AS_EAC9364C7, Traes_6AS_EBADF37C7, Traes_6AS_EBFB2D20D, Traes_6AS_EC7AABE49, Traes_6AS_EE005D4DA, Traes_6AS_EE0AB7C42, Traes_6AS_EE0AB7C421, Traes_6AS_EE73C76541, Traes_6AS_EE8BA0A57, Traes_6AS_EEEC60A4E, Traes_6AS_EF10B7580, Traes_6AS_EF8AACC4B, Traes_6AS_EFA364140, Traes_6AS_F10B21F26, Traes_6AS_F13F75511, Traes_6AS_F17079E76, Traes_6AS_F205EE33F, Traes_6AS_F292A3309, Traes_6AS_F328F7C26, Traes_6AS_F33E1D99F, Traes_6AS_F47C7B79C, Traes_6AS_F489CFAC9, Traes_6AS_F524E066A, Traes_6AS_F57539CCC
